Organism: Zea mays Ms71
Source: MaizeGDB_E2P2_Ms71 E2P2 pathway table (computationally predicted pathway/genome database)

Steps:
1. an electron-transfer quinone + L-proline [in] => an electron-transfer quinol + H+ [in] + (S)-1-pyrroline-5-carboxylate [in] (EC 1.5.5.2; location: inner membrane (sensu Gram-negative Bacteria))
   enzyme: proline dehydrogenase, encoded by Zm00035ab023410, Zm00035ab406330
2. H+ + H2O + (S)-1-pyrroline-5-carboxylate <=> L-glutamate 5-semialdehyde (spontaneous)
3. L-glutamate 5-semialdehyde + H2O + NAD+ => L-glutamate + NADH + 2 H+ (EC 1.2.1.88)
   enzyme: L-glutamate gamma-semialdehyde dehydrogenase, encoded by Zm00035ab300740, Zm00035ab305370, Zm00035ab360950, Zm00035ab381270

Genes (6): Zm00035ab023410, Zm00035ab406330, Zm00035ab300740, Zm00035ab305370, Zm00035ab360950, Zm00035ab381270

The pathway described above is: L-proline degradation

Identifier: PROUT-PWY
Synonyms: L-proline utilization
Pathway class: L-proline Degradation
Evidence in the reference record: experimental

Summary (from the reference record of this pathway):
Like in other organisms, proline degradation in plants is catalyzed by sequential actions of two enzymes, proline dehydrogenase 1 and 1-pyrroline-5-carboxylate dehydrogenase. The cofactor of the former is unknown, whereas 1-pyrroline-5-carboxylate dehydrogenase uses both NAD+ and NADP+ as a cofactor, with a preference for NAD+. Both enzymes are localized in the mitochondria [PMID 12223682].
